Streptococcus pneumoniae TIGR4
==============================

Carbohydrate-active enzymes of this genome, by CAZy family (locus or protein name [GenBank protein]).
Taxonomy ID: 170187
Lineage: cellular organisms; Bacteria; Bacillati; Bacillota; Bacilli; Lactobacillales; Streptococcaceae; Streptococcus; Streptococcus pneumoniae
Glycoside Hydrolases (GH) in 40 proteins; GlycosylTransferases (GT) in 32 proteins; Polysaccharide Lyases (PL) in 3 proteins; Carbohydrate Esterases (CE) in 3 proteins; Carbohydrate-Binding Modules (CBM) in 15 proteins

GH1
  SP2021 [AAK76086.1]
  SP1184 [AAK75293.1]
  6-P-β-glucosidase (BglA-2; SP0578) [AAK74732.1]
  SP0477 [AAK74636.1]
  SP0303 [AAK74480.1]
  SP0265 [AAK74443.1]
GH2+CBM71+CBM71
  β-1,4-galactosidase A (BgaA;SP0648;SP_0648) [AAK74795.1]
GH13
  SP1894 [AAK75965.1]
  SP1883 [AAK75955.1]
  SP1382 [AAK75480.1]
  SP0342 [AAK74516.1]
GH20
  β-N-acetylhexosaminidase (GH20C;SP2141;SP_2141) [AAK76198.1]
GH20+GH20
  β-N-acetylglucosaminidase (StrH;SP0057;SP_0057) [AAK74246.1]
GH23
  SP_1026 [AAK75141.1]
GH25
  SP_1573 [ABC75800.1]
  virulence factor (GhiA;GHIP;SpGHIP;SP_0987) [AAK75106.1]
GH29
  α-1,3/1,4-L-fucosidase (SpGH29; SP_2146) [AAK76203.1]
GH31
  SP0312 [AAK74489.1]
GH32
  β-fructosidase (SusH;SP1795;SP_1795) [AAK75868.1]
  sucrose-6-P hydrolase (ScrH;SP1724) [AAK75801.1]
GH35
  β-1,3-galactosidase (BgaC;SP0060) [AAK74249.1]
GH36
  α-galactosidase (SP1898) [AAK75969.1]
GH38
  SpGH38 (SP2143;SP_2143) [AAK76200.1]
GH73
  endo-β-N-acetylglucosaminidase (LytB;SP0965) [AAK75086.1]
GH77
  4-α-glucanotransferase (Sp2107) [AAA26923.1]
GH85+CBM32
  endo-β-N-acetylglucosaminidase D (EndoD;Endo-D;Sp0498;SP_0498) [AAK74656.1]
GH88
  SP0322 [AAK74498.1]
GH92
  mannosyl-oligosaccharide α-1,2-mannosidase (SpGH92;SP_2145;SP2145) [AAK76202.1]
GH95
  α-1,2-L-fucosidase (SpGH95; SP_1654) [AAK75733.1]
  SP_2160 / SP2160 [AAK76214.1]
GH98+CBM47+CBM47+CBM47
  endo-β-1,4-galactosidase (SP_2159; SP2159; Sp4GH98) (LewisY-specific) [AAK76213.1]
GH101+CBM32
  core 1 endo-α-N-acetylgalactosaminidase (EngSP; SP_0368) [ABC75807.1]
GH125
  exo-α-1,6-mannosidase (SpGH125;SP_2144) [AAK76201.1]
GH185
  β-N-acetyl-6-sulfo-glucosaminidase (SP_0475) [AAK74634.1]
GT2
  UDP-Glc: β-glucosyltransferase (GlyG;SP1764) [AAK75839.1]
  SP1606 [AAK75690.1]
  SP1365 [AAK75463.1]
  SP0136 [AAK74319.1]
  SP0102 [AAK74289.1]
GT2+GT8
  dual-specificity glycosyltransferase (GlyA;SP1771) [AAK75845.1]
GT4
  UDP-GlcNAc: protein [Serine] α-N-acetylglucosaminyltransferase (GtfA;OGT;SP1758) [AAK75833.1]
  SP1366 [AAK75464.1]
  SP1076 [AAK75189.1]
  SP0353 [AAK74526.1]
  SP0351 [AAK74524.1]
  SP0135 (fragment) [AAK74318.1]
  SP1075 [AAK75188.1]
GT5
  SP1124 [AAK75235.1]
GT8
  glycosyltransferase (GlyB;SP1770) [AAK75844.1]
  UDP-Gal: galactosyltransferase (GlyE;SP1766) [AAK75841.1]
  UDP-Gal: galactosyltransferase (GlyF;SP1765) [AAK75840.1]
  SP1757 / SP_1757 (GtfB) [AAK75832.1]
GT8+GT101
  bifunctional UDP-Glc/UDP-Gal: glucosyltransferase-galactosyltransferase (GlyD;SP1767) [AAK75842.1]
GT28
  SP0689 [AAK74834.1]
GT35
  SP2106 [AAK76165.1]
GT51
  SP0369 [AAK74536.1]
  penicillin-binding protein 2A (SP2010) [AAK76077.1]
  penicillin-binding protein 1B (SP2099) [AAK76158.1]
GT113
  UDP-Glc: glucosyltransferase (Gtf3;SP1768;SP_1768) [AAK75843.1]
GT119
  SP_1067 [AAK75180.1]
  SP_0803 [AAK74940.1]
GT121
  SP_1893 [AAK75964.1]
GT134
  SP_0354 [AAK74527.1]
GTnc
  SP0907 [AAK75032.1]
PL12
  SP0327 (probable fragment) [AAK74503.1]
  SP0329 (fragment) [AAK74505.1]
CE4
  SP1479 [AAK75573.1]
CE7
  SP1695 [AAK75773.1]
CE9
  SP2056 [AAK76120.1]
CBM40+GH33
  neuraminidase (NanA;SpneT_02001817) [ZP_01407762.1]
CBM40+GH33+GH33
  SP1326 (NanC) [AAK75424.1]
  intramolecular trans-sialidase B (NanB; SP_1687) [AAK75766.1]
CBM41+CBM41+CBM48+GH13
  glycogen-degrading enzyme (SpuA;PulA;SP0268) [AAK74446.1]
CBM41+CBM48+GH13
  SP1118 [AAK75229.1]
CBM47
  SP_0833 (probable fragment) [AAK74964.1]
CBM48+GH13
  SP1121 [AAK75232.1]
CBM50
  SP_0107 [AAK74294.1]
CBM70+PL8
  hyaluronate lyase (Hyl;SpHyl;SP0314) [AAK74491.1]